Alteromonas australica H 17

Carbohydrate-active enzymes of this genome, by CAZy family (locus or protein name [GenBank protein]).
Taxonomy ID: 589873
Lineage: cellular organisms; Bacteria; Pseudomonadati; Pseudomonadota; Gammaproteobacteria; Alteromonadales; Alteromonadaceae; Alteromonas/Salinimonas group; Alteromonas
Glycoside Hydrolases (GH) in 38 proteins; GlycosylTransferases (GT) in 39 proteins; Polysaccharide Lyases (PL) in 9 proteins; Carbohydrate Esterases (CE) in 7 proteins; Carbohydrate-Binding Modules (CBM) in 12 proteins

GH1 (2): EP13_17665 [AIG00364.1]; EP13_19070 [AIG00615.1]
GH2 (1): EP13_01260 (LacZ) [AIF97436.1]
GH3 (3): EP13_02645 [AIF97677.1]; EP13_08205 [AIF98665.1]; EP13_17725 [AIG00373.1]
GH13 (6): EP13_12215 [AIF99387.1]; EP13_10745 [AIF99121.1]; EP13_09625 [AIF98916.1]; EP13_09620 [AIF98915.1]; EP13_09635 [AIF98917.1]; EP13_13615 [AIF99639.1]
GH16 (1): EP13_17675 [AIG00366.1]
GH23 (1): EP13_04880 [AIF98087.1]
GH23+CBM50+CBM50+CBM50 (1): EP13_11875 [AIF99324.1]
GH28 (1): EP13_11670 [AIF99288.1]
GH31 (1): EP13_18095 [AIG00436.1]
GH32+CBM38+GH32 (1): EP13_14385 [AIF99772.1]
GH36 (1): EP13_01155 [AIF97416.1]
GH43 (1): EP13_18290 [AIG00471.1]
GH73 (1): EP13_05015 [AIF98112.1]
GH77 (1): EP13_11465 [AIF99252.1]
GH89 (1): EP13_14025 (probable fragment) [AIF99708.1]
GH92 (2): EP13_14170 [AIF99736.1]; EP13_14265 [AIF99752.1]
GH103 (1): EP13_12165 [AIF99378.1]
GH105 (2): EP13_15065 [AIF99897.1]; EP13_11665 [AIF99287.1]
GH171 (1): EP13_02655 [AIF97679.1]
GH186 (1): EP13_18675 [AIG00541.1]
GHnc (4): EP13_06050 [AIF98294.1]; EP13_10225 [AIF99027.1]; EP13_11100 [AIF99188.1]; EP13_09130 [AIF98827.1]
GT1 (1): EP13_01030 [AIF97391.1]
GT2 (9): EP13_04650 [AIF98043.1]; EP13_04655 [AIF98044.1]; EP13_05140 [AIF98135.1]; EP13_08115 [AIF98648.1]; EP13_08135 [AIF98652.1]; EP13_13210 [AIF99568.1]; EP13_13295 [AIF99582.1]; EP13_16580 [AIG00167.1]; EP13_18670 [AIG00540.1]
GT2+GT4 (2): EP13_16610 [AIG00173.1]; EP13_16640 [AIG00178.1]
GT4 (8): EP13_13215 [AIF99569.1]; EP13_01985 [AIF97562.1]; EP13_08085 [AIF98642.1]; EP13_08110 [AIF98647.1]; EP13_08130 [AIF98651.1]; EP13_13200 [AIF99566.1]; EP13_13235 [AIF99573.1]; EP13_08140 [AIF98653.1]
GT5 (1): EP13_01275 [AIF97439.1]
GT8 (2): EP13_05135 [AIF98134.1]; EP13_16630 [AIG00176.1]
GT9 (2): EP13_01990 [AIF97563.1]; EP13_00310 [AIF97255.1]
GT19 (1): EP13_04835 [AIF98079.1]
GT28 (1): EP13_14455 (MurG) [AIF99786.1]
GT30 (1): EP13_01995 [AIF97564.1]
GT35 (1): EP13_07765 [AIF98587.1]
GT51 (2): EP13_02060 [AIF97575.1]; EP13_02270 [AIF97613.1]
GT81 (1): EP13_10740 [AIF99120.1]
GT119 (2): EP13_14460 [AIF99787.1]; EP13_09135 [AIF98828.1]
GT121 (1): EP13_13260 [AIF99576.1]
GTnc (2): EP13_08265 [AIF98677.1]; EP13_05090 [AIF98127.1]
PL6 (2): EP13_14585 [AIF99810.1]; EP13_15640 [AIF99998.1]
PL7 (2): EP13_14695 [AIF99831.1]; alginate lyase (EP13_15670) [AIG00004.1]
PL17 (1): EP13_15685 [AIG00007.1]
PL22 (1): EP13_15055 [AIF99895.1]
PL26 (1): EP13_15070 [AIF99898.1]
CE4 (1): EP13_07900 [AIF98611.1]
CE8 (1): EP13_11675 [AIF99289.1]
CE8+PL1 (1): EP13_18275 [AIG00468.1]
CE9 (2): EP13_04245 [AIF97972.1]; EP13_14055 [AIF99714.1]
CE11 (1): EP13_14425 (LpxC) [AIF99780.1]
CE12 (1): EP13_11655 [AIF99285.1]
CBM32+PL7 (1): EP13_01715 [AIF97517.1]
CBM38+CBM38+GH32+CBM38 (1): EP13_14370 [AIF99769.1]
CBM41+CBM48+GH13 (1): EP13_09605 [AIF98912.1]
CBM48+GH13 (2): EP13_11455 [AIF99250.1]; EP13_11460 [AIF99251.1]
CBM50 (3): EP13_00105 [AIF97221.1]; EP13_02925 [AIF97726.1]; EP13_17525 [AIG00337.1]
CBMnc (1): EP13_18520 [AIG00511.1]